Organism: Desulfosarcina widdelii. Proteins placed by automatic annotation (unreviewed entries).

Sub-pathway: D-alanine from L-alanine
Step 1 of 1: alanine racemase (EC 5.1.1.1). Genes: alr1 (DSCW_64110, A0A5K7ZL63)
  L-alanine = D-alanine [RHEA:20249]

Pathway: D-alanine biosynthesis (amino-acid biosynthesis) in Desulfosarcina widdelii.
